Glycolysis / Gluconeogenesis - Flavobacterium album
KEGG pathway falb00010
Organism: Flavobacterium album (Prokaryotes > Bacteria > Bacteroidota > Flavobacterium)
Projected from a reference pathway through KEGG orthologs, so not all of it need apply to this organism.
Class: Metabolism > Carbohydrate metabolism

Gluconeogenesis, oxaloacetate => fructose-6P (module M00003, complete in this genome)
1. Oxaloacetate => Phosphoenolpyruvate. ATP + Oxaloacetate <=> ADP + Phosphoenolpyruvate + CO2 (R00341, EC 4.1.1.49). Catalysed by phosphoenolpyruvate carboxykinase (ATP): pckA (HYN59_02590).
2. Phosphoenolpyruvate <=> 2-Phospho-D-glycerate. 2-Phospho-D-glycerate <=> Phosphoenolpyruvate + H2O (R00658, EC 4.2.1.11). Catalysed by enolase 1/2/3: HYN59_01065.
3. 2-Phospho-D-glycerate <=> 3-Phospho-D-glycerate (R01518, EC 5.4.2.12). Catalysed by 2,3-bisphosphoglycerate-independent phosphoglycerate mutase: HYN59_06985.
4. 3-Phospho-D-glycerate <=> 3-Phospho-D-glyceroyl phosphate. ATP + 3-Phospho-D-glycerate <=> ADP + 3-Phospho-D-glyceroyl phosphate (R01512, EC 2.7.2.3). Catalysed by phosphoglycerate kinase: pgk (HYN59_04410).
5. 3-Phospho-D-glyceroyl phosphate <=> D-Glyceraldehyde 3-phosphate. D-Glyceraldehyde 3-phosphate + Orthophosphate + NAD+ <=> 3-Phospho-D-glyceroyl phosphate + NADH + H+ (R01061, EC 1.2.1.12). Catalysed by glyceraldehyde 3-phosphate dehydrogenase (phosphorylating): gap (HYN59_00260), HYN59_09130, gap (HYN59_10510).
6. D-Glyceraldehyde 3-phosphate <=> Glycerone phosphate (R01015, EC 5.3.1.1). Catalysed by triosephosphate isomerase (TIM): HYN59_14260.
7. Glycerone phosphate + D-Glyceraldehyde 3-phosphate <=> D-Fructose 1,6-bisphosphate. D-Fructose 1,6-bisphosphate <=> Glycerone phosphate + D-Glyceraldehyde 3-phosphate (R01068, EC 4.1.2.13). Catalysed by fructose-bisphosphate aldolase, class II: HYN59_07460.
8. D-Fructose 1,6-bisphosphate => D-Fructose 6-phosphate. D-Fructose 1,6-bisphosphate + H2O <=> D-Fructose 6-phosphate + Orthophosphate (R00762, EC 3.1.3.11). Catalysed by fructose-1,6-bisphosphatase I: HYN59_03070.

Pyruvate oxidation, pyruvate => acetyl-CoA (module M00307, complete in this genome)
1. Pyruvate + Thiamin diphosphate => 2-(alpha-Hydroxyethyl)thiamine diphosphate. Pyruvate + Thiamin diphosphate <=> 2-(alpha-Hydroxyethyl)thiamine diphosphate + CO2 (R00014, EC 1.2.4.1). Catalysed by pyruvate dehydrogenase E1 component subunit alpha: pdhA (HYN59_01600); pyruvate dehydrogenase E1 component subunit beta: HYN59_07555.
2. 2-(alpha-Hydroxyethyl)thiamine diphosphate + Enzyme N6-(lipoyl)lysine <=> [Dihydrolipoyllysine-residue acetyltransferase] S-acetyldihydrolipoyllysine + Thiamin diphosphate (R03270, EC 1.2.4.1). Catalysed by pyruvate dehydrogenase E1 component subunit alpha: pdhA; pyruvate dehydrogenase E1 component subunit beta: HYN59_07555.
3. [Dihydrolipoyllysine-residue acetyltransferase] S-acetyldihydrolipoyllysine <=> Acetyl-CoA + Enzyme N6-(dihydrolipoyl)lysine. Acetyl-CoA + Enzyme N6-(dihydrolipoyl)lysine <=> CoA + [Dihydrolipoyllysine-residue acetyltransferase] S-acetyldihydrolipoyllysine (R02569, EC 2.3.1.12). Catalysed by pyruvate dehydrogenase E2 component (dihydrolipoyllysine-residue acetyltransferase): HYN59_01595.
  Alternative to steps 1-3: Pyruvate => Acetyl-CoA. Pyruvate + CoA + NAD+ <=> Acetyl-CoA + CO2 + NADH + H+ (R00209, EC 1.2.1.104). Catalysed by pyruvate dehydrogenase E1 component subunit alpha: pdhA; pyruvate dehydrogenase E1 component subunit beta: HYN59_07555; dihydrolipoyl dehydrogenase: lpdA (HYN59_13070), lpdA (HYN59_14410); pyruvate dehydrogenase E2 component (dihydrolipoyllysine-residue acetyltransferase): HYN59_01595.
4. Enzyme N6-(dihydrolipoyl)lysine <=> Enzyme N6-(lipoyl)lysine. Enzyme N6-(dihydrolipoyl)lysine + NAD+ <=> Enzyme N6-(lipoyl)lysine + NADH + H+ (R07618, EC 1.8.1.4). Catalysed by dihydrolipoyl dehydrogenase: lpdA.

Glycolysis (Embden-Meyerhof pathway), glucose => pyruvate (module M00001, partly present)
1. alpha-D-Glucose => alpha-D-Glucose 6-phosphate. Reaction R01786 or R02189 or R09085. No gene is listed for this step.
2. alpha-D-Glucose 6-phosphate <=> D-Fructose 6-phosphate (R13199, EC 5.3.1.9). Catalysed by glucose-6-phosphate isomerase: HYN59_03810.
3. D-Fructose 6-phosphate => D-Fructose 1,6-bisphosphate. ATP + D-Fructose 6-phosphate <=> ADP + D-Fructose 1,6-bisphosphate (R00756, EC 2.7.1.11). Catalysed by 6-phosphofructokinase 1: pfkA (HYN59_10505); 6-phosphofructokinase 2: HYN59_00500.
4. D-Fructose 1,6-bisphosphate <=> Glycerone phosphate + D-Glyceraldehyde 3-phosphate. Reaction R01068 (HYN59_07460), as in step 7 of module M00003.
5. Glycerone phosphate <=> D-Glyceraldehyde 3-phosphate. Reaction R01015 (HYN59_14260), as in step 6 of module M00003.
6. D-Glyceraldehyde 3-phosphate <=> 3-Phospho-D-glyceroyl phosphate. Reaction R01061 (gap, HYN59_09130), as in step 5 of module M00003.
7. 3-Phospho-D-glyceroyl phosphate <=> 3-Phospho-D-glycerate. Reaction R01512 (pgk), as in step 4 of module M00003.
8. 3-Phospho-D-glycerate <=> 2-Phospho-D-glycerate. Reaction R01518 (HYN59_06985), as in step 3 of module M00003.
9. 2-Phospho-D-glycerate <=> Phosphoenolpyruvate. Reaction R00658 (HYN59_01065), as in step 2 of module M00003.
10. Phosphoenolpyruvate => Pyruvate. ATP + Pyruvate <=> ADP + Phosphoenolpyruvate (R00200, EC 2.7.1.40). Catalysed by pyruvate kinase: pyk (HYN59_03740).

Further reactions
  alpha-D-Glucose 6-phosphate <=> beta-D-Glucose 6-phosphate (R02739, EC 5.3.1.9). Catalysed by glucose-6-phosphate isomerase: HYN59_03810.
  alpha-D-Glucose 6-phosphate <=> beta-D-Fructose 6-phosphate (R02740, EC 5.3.1.9). Catalysed by glucose-6-phosphate isomerase: HYN59_03810.
  D-Glyceraldehyde 3-phosphate => 3-Phospho-D-glycerate. D-Glyceraldehyde 3-phosphate + NADP+ + H2O <=> 3-Phospho-D-glycerate + NADPH + H+ (R01058, EC 1.2.1.9). Catalysed by glyceraldehyde-3-phosphate dehydrogenase (NADP+): HYN59_15645.
  Pyruvate <=> Phosphoenolpyruvate. ATP + Pyruvate + H2O <=> AMP + Phosphoenolpyruvate + Orthophosphate (R00199, EC 2.7.9.2). Catalysed by pyruvate, water dikinase: HYN59_09885, HYN59_15395.
  Acetate => Acetyl-CoA. ATP + Acetate + CoA <=> AMP + Diphosphate + Acetyl-CoA (R00235, EC 6.2.1.1). Catalysed by acetyl-CoA synthetase: acs (HYN59_13340).
  Acetaldehyde <=> Acetate. Acetaldehyde + NADP+ + H2O <=> Acetate + NADPH + H+ (R00711, EC 1.2.1.-). Catalysed by aldehyde dehydrogenase: HYN59_15790.
  Ethanol <=> Acetaldehyde. Ethanol + NADP+ <=> Acetaldehyde + NADPH + H+ (R00746, EC 1.1.1.2). Catalysed by alcohol dehydrogenase (NADP+): HYN59_01310, HYN59_10410.
  D-Glucose 1-phosphate => alpha-D-Glucose. D-Glucose 1-phosphate + H2O <=> alpha-D-Glucose + Orthophosphate (R00947, EC 3.1.3.10). Catalysed by glucose-1-phosphatase: HYN59_17910.
  D-Glucose 1-phosphate <=> alpha-D-Glucose 6-phosphate (R00959, EC 5.4.2.2). Catalysed by phosphoglucomutase: HYN59_09515.

Modules complete in this genome
  Glycolysis, core module involving three-carbon compounds (M00002)
  Gluconeogenesis, oxaloacetate => fructose-6P (M00003)
  Pyruvate oxidation, pyruvate => acetyl-CoA (M00307)
